Starch and sucrose metabolism in Listeria monocytogenes EGD e
Subsystem of EMBL GEMs Listeria monocytogenes EGD e, a genome-scale metabolic model of Listeria monocytogenes EGD e. It holds 4 reactions and 5 genes.
The model file names no subsystems; reactions are grouped by the subsystem or pathway that their identifiers have in BiGG, VMH, KEGG or MetaCyc, so a group may be only a fragment of its pathway.

- H2O + Cellobiose → 2 D-Glucose in the cytosol. Beta-glucosidase (EC 3.2.1.74), encoded by NP_466303.1.
- ATP + H2O + Cellobiose → ADP + D-Glucose 6-phosphate + D-Glucose + H+ in the cytosol. Beta-glucoside kinase, encoded by NP_466286.1.
- H2O + Maltose → 2 D-Glucose in the cytosol. Alpha glucosidase (EC 3.2.1.20), encoded by NP_463715.1 or NP_464388.1.
- Maltose + Phosphate → D-Glucose + Beta D Glucose 1 phosphate in the cytosol. Maltose phosphorylase (EC 2.4.1.8), encoded by NP_465645.1.

Genes: NP_466303.1, NP_466286.1, NP_463715.1, NP_464388.1, NP_465645.1